Pathway: Nicotinate and nicotinamide metabolism - Corynebacterium striatum
KEGG pathway cstr00760
Organism: Corynebacterium striatum (Prokaryotes > Bacteria > Actinomycetota > Corynebacterium)
Genes are placed on KEGG's reference pathway by orthology. The organism may not use every step.
Class: Metabolism > Metabolism of cofactors and vitamins

Reactions:
* Nicotinate D-ribonucleotide <=> Deamino-NAD+. ATP + Nicotinate D-ribonucleotide <=> Diphosphate + Deamino-NAD+ (R03005, EC 2.7.7.18). Catalysed by nicotinate-nucleotide adenylyltransferase: CBE89_04085.
* Deamino-NAD+ => NAD+. ATP + Deamino-NAD+ + Ammonia <=> AMP + Diphosphate + NAD+ (R00189, EC 6.3.1.5). Catalysed by NAD+ synthase: CBE89_03315.
* Succinate semialdehyde => Succinate. Succinate semialdehyde + NAD+ + H2O <=> Succinate + NADH + H+ (R00713, EC 1.2.1.16). Catalysed by succinate-semialdehyde dehydrogenase / glutarate-semialdehyde dehydrogenase: CBE89_00240, CBE89_01335, gabD2 (CBE89_08835), CBE89_10315, CBE89_10375.
* Succinate semialdehyde => Succinate. Succinate semialdehyde + NADP+ + H2O <=> Succinate + NADPH + H+ (R00714, EC 1.2.1.16, 1.2.1.79). Catalysed by succinate-semialdehyde dehydrogenase / glutarate-semialdehyde dehydrogenase: CBE89_00240, CBE89_01335, gabD2, CBE89_10315, CBE89_10375.
* Nicotinate D-ribonucleotide <=> Nicotinate. Nicotinate D-ribonucleotide + Diphosphate + ADP + Orthophosphate <=> Nicotinate + 5-Phospho-alpha-D-ribose 1-diphosphate + ATP + H2O + H+ (R01724, EC 6.3.4.21). Catalysed by nicotinate phosphoribosyltransferase: CBE89_03375.
* Nicotinate D-ribonucleotide => Nicotinate D-ribonucleoside. Nicotinate D-ribonucleotide + H2O <=> Nicotinate D-ribonucleoside + Orthophosphate (R03346, EC 3.1.3.5). Catalysed by 5'-nucleotidase: CBE89_06525; 5'-nucleotidase: CBE89_04660.
* Deamino-NAD+ => Nicotinate D-ribonucleotide. Deamino-NAD+ + H2O <=> AMP + Nicotinate D-ribonucleotide (R03004, EC 3.6.1.22). Catalysed by NAD+ diphosphatase: CBE89_10035.
* Nicotinamide => Nicotinate. Nicotinamide + H2O <=> Nicotinate + Ammonia (R01268, EC 3.5.1.19). Catalysed by nicotinamidase/pyrazinamidase: CBE89_03525.
* NAD+ => Nicotinamide D-ribonucleotide. NAD+ + H2O <=> AMP + Nicotinamide D-ribonucleotide (R00103, EC 3.6.1.22). Catalysed by NAD+ diphosphatase: CBE89_10035.
* Nicotinamide D-ribonucleotide <=> NAD+. ATP + Nicotinamide D-ribonucleotide <=> Diphosphate + NAD+ (R00137, EC 2.7.7.18). Catalysed by nicotinate-nucleotide adenylyltransferase: CBE89_04085.
* NAD+ => NADP+. ATP + NAD+ <=> ADP + NADP+ (R00104, EC 2.7.1.23). Catalysed by NAD+ kinase: CBE89_06910.
* NAD+ => Nicotinamide. NAD+ + Histone N6-acetyl-L-lysine + H2O <=> Nicotinamide + Histone-L-lysine + O-Acetyl-ADP-ribose + H+ (R10633, EC 2.3.1.286). Catalysed by NAD-dependent protein deacetylase/lipoamidase: CBE89_00510.
* NAD+ => Nicotinamide. NAD+ + Protein N6-acetyl-L-lysine + H2O <=> Nicotinamide + Protein lysine + O-Acetyl-ADP-ribose + H+ (R10634, EC 2.3.1.286). Catalysed by NAD-dependent protein deacetylase/lipoamidase: CBE89_00510.
* Nicotinamide D-ribonucleotide => Nicotinate D-ribonucleotide. Nicotinamide D-ribonucleotide + H2O <=> Nicotinate D-ribonucleotide + Ammonia (R02322, EC 3.5.1.42). Catalysed by nicotinamide-nucleotide amidase: CBE89_05875.
* Nicotinamide D-ribonucleotide => Nicotinamide-beta-riboside. Nicotinamide D-ribonucleotide + H2O <=> Nicotinamide-beta-riboside + Orthophosphate (R02323, EC 3.1.3.5). Catalysed by 5'-nucleotidase: CBE89_06525; 5'-nucleotidase: CBE89_04660.

Compounds on the reference map, across all species:
NAD+; NADP+; Pyruvate; Succinate; L-Aspartate; Glycerone phosphate; Fumarate; Nicotinamide; Propanoate; Succinate semialdehyde; Nicotinate; 4-Aminobutanoate; Nicotinamide D-ribonucleotide; Nicotine; Deamino-NAD+; 2,3-Dimethylmaleate; 6-Hydroxynicotinate; (S)-6-Hydroxynicotine; 2,5-Dihydroxypyridine; Nicotinate D-ribonucleotide; 6-Hydroxypseudooxynicotine; Maleic acid; Maleamate; Methylitaconate; 1-Methylnicotinamide; 2-Methyleneglutarate; (R)-6-Hydroxynicotine; 2,6-Dihydroxypyridine; Nicotinamide-beta-riboside; 2,3,6-Trihydroxypyridine; (2R,3S)-2,3-Dimethylmalate; Quinolinate; 6-Oxo-1,4,5,6-tetrahydronicotinate; Nicotinurate; Iminoaspartate; Nicotinate D-ribonucleoside; N1-Methyl-2-pyridone-5-carboxamide; N1-Methyl-4-pyridone-5-carboxamide; 1-Methylpyrrolinium; 2,6-Dihydroxynicotinate; 2,6-Dihydroxypseudooxynicotine; 4-Methylaminobutyrate; 2,6-Dihydroxy-N-methylmyosmine; Blue pigment; 2-Formylglutarate; (R)-Nicotine; (S)-2-(Hydroxymethyl)glutarate; N-Formylmaleamic acid; 4-Oxo-1-(3-pyridyl)-1-butanone; 3-Succinoylpyridine; 6-Hydroxy-3-succinoylpyridine; Pseudooxynicotine; 3,3'-Bipyridine-2,2',5,5',6,6'-hexol; 5-(N-Methyl-4,5-dihydro-1H-pyrrol-2-yl)pyridin-2-ol; N-Methylmyosmine

Related pathways:
* Citrate cycle (TCA cycle); Alanine, aspartate and glutamate metabolism; Tryptophan metabolism; Pyruvate metabolism; C5-Branched dibasic acid metabolism
